Organism: Thermosyntropha lipolytica DSM 11003. Proteins placed by automatic annotation (unreviewed entries).

Sub-pathway: L-leucine from 3-methyl-2-oxobutanoate
Step 1 of 4: 2-isopropylmalate synthase (EC 2.3.3.13). Genes: leuA (SAMN02745221_00387, A0A1M5KI25)
  3-methyl-2-oxobutanoate + acetyl-CoA + H2O = (2S)-2-isopropylmalate + CoA + H(+) [RHEA:21524]
Step 2 of 4: 3-isopropylmalate dehydratase (EC 4.2.1.33). Genes: leuC (SAMN02745221_00386, A0A1M5KHV2), leuD (SAMN02745221_00385, A0A1M5KIK6), leuD (SAMN02745221_00848, A0A1M5M670), leuC (SAMN02745221_00849, A0A1M5M6E9)
  (2R,3S)-3-isopropylmalate = (2S)-2-isopropylmalate [RHEA:32287]
Step 3 of 4: 3-isopropylmalate dehydrogenase (EC 1.1.1.85). Genes: leuB (SAMN02745221_00384, A0A1M5KHP5)
  (2R,3S)-3-isopropylmalate + NAD(+) = 4-methyl-2-oxopentanoate + CO2 + NADH [RHEA:32271]
Step 4 of 4: branched-chain-amino-acid transaminase (EC 2.6.1.42). Genes: SAMN02745221_01547 (A0A1M5PR77)
  L-valine + 2-oxoglutarate = 3-methyl-2-oxobutanoate + L-glutamate [RHEA:24813]
  L-leucine + 2-oxoglutarate = 4-methyl-2-oxopentanoate + L-glutamate [RHEA:18321]
  L-isoleucine + 2-oxoglutarate = (S)-3-methyl-2-oxopentanoate + L-glutamate [RHEA:24801]

Pathway: L-leucine biosynthesis (amino-acid biosynthesis) in Thermosyntropha lipolytica DSM 11003.
